Organism: Variimorphobacter saccharofermentans. Proteins placed by automatic annotation (unreviewed entries).

Member: dTDP-4-dehydrorhamnose 3,5-epimerase (EC 5.1.3.13). Genes: rfbC (H0486_08220, A0A839K1L8)
  dTDP-4-dehydro-6-deoxy-alpha-D-glucose = dTDP-4-dehydro-beta-L-rhamnose [RHEA:16969]
Other members. Genes: rfbD (H0486_08310, A0A839K0B5)

Pathway: dTDP-L-rhamnose biosynthesis (carbohydrate biosynthesis) in Variimorphobacter saccharofermentans.
